Organism: Calamus simplicifolius
Source: MapMan bin assignment (PLAZA 5.0)

Genes assigned to this bin (2):
- CALSI_Maker00000576
- CALSI_Maker00041894

MapMan bin: Cytoskeleton organisation > microtubular network > microtubule dynamics > cortical microtubule organisation > regulatory protein (IPGA)
Identifier: 20.1.5.4.3
Parent bin: Cytoskeleton organisation > microtubular network > microtubule dynamics > cortical microtubule organisation
